A KEGG organism pathway
Organism: Musa acuminata (dessert banana) (Eukaryotes > Plants > Monocots > Banana family)
Derived from the reference map by orthology, which does not show that the pathway is active here.

## Reaction sequence 1
1. L-Tryptophan => Tryptamine. L-Tryptophan <=> Tryptamine + CO2 (R00685, EC 4.1.1.105, 4.1.1.28). Catalysed by aromatic-L-amino-acid/L-tryptophan decarboxylase: 103999582, 103990339, 103971698.
2. Tryptamine => Serotonin. Tryptamine + [Reduced NADPH---hemoprotein reductase] + Oxygen <=> Serotonin + [Oxidized NADPH---hemoprotein reductase] + H2O (R12659, EC 1.14.14.186). Catalysed by tryptamine 5-hydroxylase: 103978547.
3. Serotonin => N-Acetylserotonin. Acetyl-CoA + Serotonin <=> CoA + N-Acetylserotonin (R02911, EC 2.3.1.87). Catalysed by aralkylamine N-acetyltransferase: 103972784, 103986056.
4. N-Acetylserotonin => Melatonin. S-Adenosyl-L-methionine + N-Acetylserotonin <=> S-Adenosyl-L-homocysteine + Melatonin (R03130, EC 2.1.1.4). Catalysed by caffeic acid 3-O-methyltransferase / acetylserotonin O-methyltransferase / flavone 3'-O-methyltransferase: 103978658, 103980348, 103998763, 103974741, 103974740, 103973932, 103971944, 103982815, 103975177.

## Further reactions
  5-Hydroxy-L-tryptophan => Serotonin. 5-Hydroxy-L-tryptophan <=> Serotonin + CO2 (R02701, EC 4.1.1.28). Catalysed by aromatic-L-amino-acid/L-tryptophan decarboxylase: 103999582, 103990339, 103971698.
  3-Hydroxyanthranilate => Cinnavalininate. 2 3-Hydroxyanthranilate + 4 Oxygen <=> Cinnavalininate + 2 Superoxide + 2 Hydrogen peroxide + 2 H+ (R02670, EC 1.11.1.6). Catalysed by catalase: 103994447, 103978257, 103985111, 103983085.
  Indole-3-acetaldehyde => Indole-3-acetate. Indole-3-acetaldehyde + NAD+ + H2O <=> Indole-3-acetate + NADH + H+ (R02678, EC 1.2.1.3). Catalysed by aldehyde dehydrogenase (NAD+): 103971266, 104000278, 103995877, 103977465, 103988073, 103983997, 103993232; aldehyde dehydrogenase family 7 member A1: 103995197.
  Indolepyruvate => Indole-3-acetate. Indolepyruvate + NADPH + H+ + Oxygen <=> Indole-3-acetate + NADP+ + H2O + CO2 (R10181, EC 1.14.13.168). Catalysed by indole-3-pyruvate monooxygenase: 103977793, 103996348, 103973108, 103974141, 103970080, 103976482, 103997018, 103980480, 103980498, 103982762, 103993139, 103977703, 103984381, 103977872, 103998266, 103994209, 103969851, 103971782, 103981713, 103981727, 103985661, 103978103, 103970938, 103971248, 103972032, 103970215.
  Indolepyruvate => L-Tryptophan. L-Methionine + Indolepyruvate <=> 4-Methylthio-2-oxobutanoic acid + L-Tryptophan (R12055, EC 2.6.1.-). Catalysed by aromatic aminotransferase: 103991283.
  (Indol-3-yl)acetamide => Indole-3-acetate. (Indol-3-yl)acetamide + H2O <=> Indole-3-acetate + Ammonia (R03096, EC 3.5.1.4). Catalysed by amidase: 103975817, 103977720.
  L-Tryptophan => Indolepyruvate. L-Tryptophan + Pyruvate <=> Indolepyruvate + L-Alanine (R10180, EC 2.6.1.99). Catalysed by L-tryptophan---pyruvate aminotransferase: 103979260, 103988297, 103968804.
  2-Oxoadipate => Glutaryl-CoA. 2-Oxoadipate + CoA + NAD+ <=> Glutaryl-CoA + CO2 + NADH + H+ (R01933, EC 1.2.1.-). Catalysed by dihydrolipoyl dehydrogenase: 103971435, 103969606, 103978010, 103995590; 2-oxoglutarate dehydrogenase E2 component (dihydrolipoamide succinyltransferase): 103979443, 103996643, 103974523.
  Crotonoyl-CoA => (S)-3-Hydroxybutanoyl-CoA. (S)-3-Hydroxybutanoyl-CoA <=> Crotonoyl-CoA + H2O (R03026, EC 4.2.1.17). Catalysed by enoyl-CoA hydratase: 103993324, 103970433.
  Acetoacetyl-CoA => Acetyl-CoA. 2 Acetyl-CoA <=> CoA + Acetoacetyl-CoA (R00238, EC 2.3.1.9). Catalysed by acetyl-CoA C-acetyltransferase: 103984151, 103981201, 103993680.
  5-Hydroxykynurenine => 5-Hydroxykynurenamine. 5-Hydroxykynurenamine + CO2 <=> 5-Hydroxykynurenine (R04909, EC 4.1.1.28). Catalysed by aromatic-L-amino-acid/L-tryptophan decarboxylase: 103999582, 103990339, 103971698.
  5-Hydroxyindoleacetaldehyde => 5-Hydroxyindoleacetate. 5-Hydroxyindoleacetaldehyde + NAD+ + H2O <=> 5-Hydroxyindoleacetate + H+ + NADH (R04903, EC 1.2.1.3). Catalysed by aldehyde dehydrogenase (NAD+): 103971266, 104000278, 103995877, 103977465, 103988073, 103983997, 103993232; aldehyde dehydrogenase family 7 member A1: 103995197.

This pathway is Tryptophan metabolism - Musa acuminata (dessert banana).
KEGG pathway mus00380
Class: Metabolism > Amino acid metabolism

## Modules complete in this genome
  Melatonin biosynthesis, plants, tryptophan => serotonin => melatonin (M00936)
